Chromatin organisation > post-translational histone modification > histone acetylation > NuA4 histone acetyltransferase complex > TINTIN module
Sequoiadendron giganteum, MapMan bin assignment (PLAZA 5.0)

Identifier: 12.3.1.1.3
Parent bin: Chromatin organisation > post-translational histone modification > histone acetylation > NuA4 histone acetyltransferase complex
Child terms with annotated genes: Chromatin organisation > post-translational histone modification > histone acetylation > NuA4 histone acetyltransferase complex > TINTIN module > component EAF7 (1)

Chromatin organisation > post-translational histone modification > histone acetylation > NuA4 histone acetyltransferase complex > TINTIN module > component EAF7 (1):
SEGI_32210
